Organism: Pontiella desulfatans. Proteins placed by automatic annotation (unreviewed entries).

Member: 3-deoxy-8-phosphooctulonate synthase (EC 2.5.1.55). Genes: kdsA (PDESU_00611, A0A6C2TXJ7)
  D-arabinose 5-phosphate + phosphoenolpyruvate + H2O = 3-deoxy-alpha-D-manno-2-octulosonate-8-phosphate + phosphate [RHEA:14053]

Pathway: lipopolysaccharide biosynthesis (bacterial outer membrane biogenesis) in Pontiella desulfatans.
